Coenzyme metabolism > thiamine pyrophosphate biosynthesis
Solanum lycopersicum, MapMan bin assignment (PLAZA 5.0)

Identifier: 7.2
Parent bin: Coenzyme metabolism
Child terms with annotated genes: Coenzyme metabolism > thiamine pyrophosphate biosynthesis > hydroxymethylpyrimidine diphosphate biosynthesis (5); Coenzyme metabolism > thiamine pyrophosphate biosynthesis > thiazole biosynthesis (1); Coenzyme metabolism > thiamine pyrophosphate biosynthesis > thiamine diphosphokinase (1)

Coenzyme metabolism > thiamine pyrophosphate biosynthesis > hydroxymethylpyrimidine diphosphate biosynthesis (5):
LOC101249213, THIC, Solyc04g050190.4, LOC101259938, LOC101246176

Coenzyme metabolism > thiamine pyrophosphate biosynthesis > thiazole biosynthesis (1):
LOC101257192

Coenzyme metabolism > thiamine pyrophosphate biosynthesis > thiamine diphosphokinase (1):
Solyc09g074970.3
